Pathway: Viral life cycle - HIV-1 - Coccidioides immitis
KEGG pathway cim03250
Organism: Coccidioides immitis (Eukaryotes > Fungi > Ascomycetes > Eurotiomycetes)
Genes are placed on KEGG's reference pathway by orthology. The organism may not use every step.
Class: Genetic Information Processing > Information processing in viruses

## Interactions and regulation (reference wiring, genes placed by orthology)
  CIMG01226 binds CIMG_00127 [TSG101].
  CIMG_10243 [RAN] binds CIMG_07215 [XPO1].

## Genes
  CIMG_00840: peptidyl-prolyl cis/trans isomerase [K09578; EC 5.2.1.8]
  CIMG_09443: SWI-SNF complex subunit [K11648]
  CIMG_08165: mRNA transport regulator [K15436]
  CIMG_00589: histone acetyltransferase GCN5 [K06062; EC 2.3.1.48]
  CIMG_00580: RNA polymerase II elongation factor ELL [K15183]
  CIMG_06029: transcription elongation factor spt4 [K15171]
  CIMG_08837: transcription initiation protein spt5 [K15172]
  CIMG_07215: exportin KapK [K14290]
  CIMG_10243: GTP-binding nuclear protein GSP1/Ran [K07936]
  CIMG01226 (CIMG_12799): vacuolar sorting-associated protein [K12182]
  CIMG_00127: endosomal sorting complex protein [K12183]
  CIMG_07145: SNF7 family protein [K12195]
  CIMG_03968: SNF7 family protein [K12194]
  CIMG_04173: pH signal transduction protein PalA [K12200]
  CIMG_01889: vacuolar protein sorting-associated protein 4 [K12196]
